fructose 2,6-bisphosphate biosynthesis

Organism: Prunus persica
Source: PpersicaCyc enzyme list, placed on PMN pathways by enzyme name (computationally predicted pathway/genome database)

Identifier: PWY66-423
Pathway class: Metabolic Regulator Biosynthesis
Evidence in the reference record: computational

Summary (from the reference record of this pathway):
General Background Fructose-2,6-bisphosphate is a potent allosteric regulator with dual simultaneous functions. It is an activator of phosphofructokinase and an inhibitor of fructose-1,6-bisphosphatase, the key rate-limiting enzymes of glycolysis and gluconeogenesis, respectively [PMID 1657152, 8393580, 7574501]. In plants β-D-fructose 2,6-bisphosphate is a key regulator of primary carbohydrate metabolism in photosynthetic tissues [PMID 10899575]. An increased concentration of intracellular β-D-fructose 2,6-bisphosphate increases glycolytic flux, while at low concentrations of the metabolite, there is a net increase in gluconeogenic flux [PMID 12379646]. The metabolic role of β-D-fructose 2,6-bisphosphate has great potential for therapeutic intervention in type II diabetes [PMID 11165514]. About this Pathway Mammals and plants have bifunctional 6-phosphofructo-2-kinase/fructose-2,6-bisphosphatases (PFK/FBPases) that catalyze both the synthesis and degradation of β-D-fructose 2,6-bisphosphate due to two independent catalytic domains in a single polypeptide chain. The kinase domain is localized within the amino-terminal part of the enzyme, and the bisphosphatase domain is in the carboxy-terminal region [PMID 16839880].TIGAR, a novel p53-inducible protein, only catalyzes the dephosphorylation of β-D-fructose 2,6-bisphosphate. In fungi two different enzymes catalyze the two functions. It has been suggested that the primary role of the enzyme is protection against oxidative stress [PMID 16839880]. It increases flux through gluconeogenesis, which increases the isomerization of β-D-fructofuranose 6-phosphate to D-glucopyranose 6-phosphate. The latter metabolite is diverted into the pentose phosphate pathway resulting in the generation of NADPH required for glutathione-peroxide redox reactions and glutathione-glutaredoxin redox reactions and production of glutathione, an important anti-oxidant.

Reactions in order:
1. H2O + β-D-fructose 2,6-bisphosphate => phosphate + β-D-fructofuranose 6-phosphate (EC 3.1.3.46; 3.1.3.46-RXN)
   enzyme: fructose-2,6-bisphosphatase, encoded by Prupe.6G053800, Prupe.3G312600, Prupe.5G104500
   follows step 2
2. β-D-fructofuranose 6-phosphate + ATP => H+ + β-D-fructose 2,6-bisphosphate + ADP (EC 2.7.1.105; 6-PHOSPHOFRUCTO-2-KINASE-RXN)
   enzyme: fructose-6P, 2 kinase, encoded by Prupe.6G053800, Prupe.3G312600, Prupe.5G104500

Genes (3): Prupe.6G053800, Prupe.3G312600, Prupe.5G104500
